Organism: Marvinbryantia formatexigens DSM 14469. Proteins placed by automatic annotation (unreviewed entries).

Sub-pathway: phenylpyruvate from prephenate
Step 1 of 1: prephenate dehydratase (EC 4.2.1.51); chorismate mutase (EC 5.4.99.5). Genes: BRYFOR_09482 (C6LLD5)
  prephenate + H(+) = 3-phenylpyruvate + CO2 + H2O [RHEA:21648]
  chorismate = prephenate [RHEA:13897]

Pathway: L-phenylalanine biosynthesis (amino-acid biosynthesis) in Marvinbryantia formatexigens DSM 14469.
